Organism: Pterocles gutturalis. Proteins placed by automatic annotation (unreviewed entries).

Member: heparosan-N-sulfate-glucuronate 5-epimerase (EC 5.1.3.17). Genes: N339_06892 (A0A093CUD8)
  [heparosan-N-sulfate](n) = [heparan-N-sulfate](n) [RHEA:20197]
Other members. Genes: N339_07628 (A0A093CF67), N339_10724 (A0A093DUQ8)

Pathway: heparin biosynthesis (glycan metabolism) in Pterocles gutturalis.
